# Heca
Organism: Mus musculus (translated from human by orthology)
Identifier: Q3V1N5

Regulation collected from pathway and interaction resources:
- Ar (Androgen receptor) regulates transcription of Heca [HTRIdb; PMID 20610535]
- Foxp3 (Forkhead box protein P3) regulates transcription of Heca [HTRIdb; PMID 20554955]
- Tcf4 represses transcription of Heca [TRRUST, DoRothEA confidence D; PMID 22100912]
- Tcf7l2 represses transcription of Heca [TRRUST, DoRothEA confidence D; PMID 22100912]